UDP-L-arabinose biosynthesis and transport

Organism: Eragrostis tef
Source: Plant Reactome R-ETE-1119574; GO: UDP-L-arabinose biosynthetic process (GO:0033358)

Inferred computationally, by protein orthology, from the curated rice pathway; names of forms and residue numbers follow that pathway's proteins.

Parent pathway: Carbohydrate metabolism

Steps, following the curated links (steps without a link are placed after those that make their inputs):

Step 1. UDP-glucose + 2 NAD+ + H2O -->UDP-glucuronate + 2 NADH + 2 H+
Inputs: UDP-Glc + 2 NAD+ + H2O
Outputs: UDP-GlcA + 2 H+ + 2 NADH
Location: cytosol
Enzyme or catalyst: UGD, UDP-glucose 6-dehydrogenase activity (EC 1.1.1.22)
Where:
  UDP-Glc = UDP-alpha-D-glucose(2-)
  UDP-GlcA = UDP-alpha-D-glucuronate(3-)
  UGD = any of Homologues of UGD1, Homologues of UGD2, Homologues of UDP-glucose 6-dehydrogenase (LOC_OS12G25690.1)
  Homologues of UGD1 = any of Et_4A_031960, Et_4B_039883
  Homologues of UGD2 = any of Et_4B_036332, Et_4A_032117
  Homologues of UDP-glucose 6-dehydrogenase (LOC_OS12G25690.1) = any of Et_4A_032267, Et_4B_036463, Et_8A_056227, Et_8B_060421

Step 2. Transport of UDP-glucuronate from cyt to golgi lumen
Inputs: UDP-GlcA [cytosol]
Outputs: UDP-GlcA [Golgi lumen]
Enzyme or catalyst: Homologues of UUAT1 [Golgi membrane], UDP-glucuronate transmembrane transporter activity
Where:
  Homologues of UUAT1 = any of Et_9A_061663, Et_9B_064322

Step 3. UDP-D-glucuronate + H+ -->UDP-D-xylose + CO2
Inputs: H+ + UDP-GlcA
Outputs: UDP-Xyl + CO2
Location: Golgi lumen
Enzyme or catalyst: Homologues of UXS, UDP-D-apiose synthase activity
Where:
  UDP-Xyl = UDP-alpha-D-xylose(2-)
  Homologues of UXS = any of Et_3B_030347, Et_3A_025984

Step 4. L-arabinose-->beta-L-arabinose 1-phosphate
Inputs: L-arabinose + ATP
Outputs: beta-L-arabinose 1-phosphate + ADP
Location: cytosol
Enzyme or catalyst: Homologues of L-arabinokinase-2, L-arabinokinase activity (EC 2.7.1.46)
Where:
  L-arabinose = L-arabinopyranose
  Homologues of L-arabinokinase-2 = any of Et_2A_017418, Et_2B_021402
Followed by: step 5

Step 5. beta-L-arabinose 1-phosphate+UTP->UDP-L-arabinose+diphosphate
Inputs: UTP + beta-L-arabinose 1-phosphate + H+
Outputs: PPi + UDP-beta-L-arabinopyranose
Location: cytosol
Enzyme or catalyst: Homologues of USP, L-arabinokinase activity (EC 2.7.1.46)
Where:
  Homologues of USP = any of Et_2B_021399, Et_2A_017410

Step 6. UDP-arabinofuranose->UDP-L-arabinose
Inputs: UDP-beta-L-arabinofuranose
Outputs: UDP-beta-L-arabinopyranose
Location: cytosol
Enzyme or catalyst: UAM [Golgi membrane], UDP-arabinopyranose mutase activity (EC 5.4.99.30)
Where:
  UAM = complex of Homologues of UAM1/RGP1, Homologues of UAM2/RGP2, Homologues of UAM3/RGP3
  Homologues of UAM1/RGP1 = any of Et_4A_033118, Et_4B_037248
  Homologues of UAM2/RGP2 = any of Et_7B_054146, Et_7A_051406
  Homologues of UAM3/RGP3 = any of Et_5B_044658, Et_5A_041974

Step 7. UDP-L-arabinopyranose->UDP-Xyl
Inputs: UDP-beta-L-arabinopyranose
Outputs: UDP-Xyl
Location: Golgi lumen
Enzyme or catalyst: UEL [Golgi membrane], UDP-arabinose 4-epimerase activity (EC 5.1.3.5)
Where:
  UEL = any of Homologues of UEL-1, Homologues of UEL-2, Homologues of UEL-3
  Homologues of UEL-1 = any of Et_5A_041498, Et_5B_044157
  Homologues of UEL-2 = any of Et_7B_054692, Et_7A_052052
  Homologues of UEL-3 = any of Et_8A_057220, Et_8B_059585

Step 8. UDP-Xyl->UDP-L-arabinopyranose
Inputs: UDP-Xyl
Outputs: UDP-beta-L-arabinopyranose
Location: Golgi lumen

Step 9. UDP-L-arabinose--->UDP-arabinofuranose
Inputs: UDP-beta-L-arabinopyranose
Outputs: UDP-beta-L-arabinofuranose
Location: cytosol

Step 10. transport of UDP-AraF from cyt to Golgi
Inputs: UDP-beta-L-arabinofuranose [cytosol]
Outputs: UDP-beta-L-arabinofuranose [Golgi lumen]
Enzyme or catalyst: UAfT [Golgi membrane], arabinose transmembrane transporter activity
Where:
  UAfT = any of Homologues of UAfT-1, Homologues of UAfT-2, Homologues of UAfT-3
  Homologues of UAfT-1 = any of Et_3B_031347, Et_3A_023104
  Homologues of UAfT-2 = any of Et_9A_062164, Et_9B_063669
  Homologues of UAfT-3 = any of Et_6B_049955, Et_10A_000294, Et_6A_047800

Participating genes (35): Et_10A_000294, Et_2A_017410, Et_2A_017418, Et_2B_021399, Et_2B_021402, Et_3A_023104, Et_3A_025984, Et_3B_030347, Et_3B_031347, Et_4A_031960, Et_4A_032117, Et_4A_032267, Et_4A_033118, Et_4B_036332, Et_4B_036463, Et_4B_037248, Et_4B_039883, Et_5A_041498, Et_5A_041974, Et_5B_044157, Et_5B_044658, Et_6A_047800, Et_6B_049955, Et_7A_051406, Et_7A_052052, Et_7B_054146, Et_7B_054692, Et_8A_056227, Et_8A_057220, Et_8B_059585, Et_8B_060421, Et_9A_061663, Et_9A_062164, Et_9B_063669, Et_9B_064322